# RNA processing > pre-mRNA splicing > spliceosome-associated non-snRNP factor activities > splicing factor (SR30/34)

Organism: Solanum lycopersicum
Source: MapMan bin assignment (PLAZA 5.0)

Genes assigned to this bin (4):
Solyc06g009060.4, LOC101247702, Solyc01g099810.3, Solyc09g075090.1

Identifier: 16.2.6.1
Parent bin: RNA processing > pre-mRNA splicing > spliceosome-associated non-snRNP factor activities
